UMP biosynthesis via salvage pathway in Vibrio albus

Class: Pyrimidine metabolism. Proteins placed by automatic annotation (unreviewed entries).

Sub-pathway: UMP from uridine
Step 1 of 1: uridine/cytidine kinase (EC 2.7.1.48). Genes: udk (DI392_01675, A0A2U3BE12)
  uridine + ATP = UMP + ADP + H(+) [RHEA:16825]
  cytidine + ATP = CMP + ADP + H(+) [RHEA:24674]

Sub-pathway: uracil from uridine (phosphorylase route)
Step 1 of 1: uridine phosphorylase (EC 2.4.2.3); pyrimidine-nucleoside phosphorylase (EC 2.4.2.2). Genes: DI392_01415 (A0A2U3BDW3)
  uridine + phosphate = alpha-D-ribose 1-phosphate + uracil [RHEA:24388]

Sub-pathway: UMP from uracil
Step 1 of 1: uracil phosphoribosyltransferase (EC 2.4.2.9). Genes: upp (DI392_04855, A0A2U3BCI4)
  UMP + diphosphate = 5-phospho-alpha-D-ribose 1-diphosphate + uracil [RHEA:13017]
